Fructose and mannose metabolism - Lichenihabitans sp. PAMC28606
KEGG pathway liz00051
Organism: Lichenihabitans sp. PAMC28606 (Prokaryotes > Bacteria > Alphaproteobacteria > Lichenihabitans)
Projected from a reference pathway through KEGG orthologs, so not all of it need apply to this organism.
Class: Metabolism > Carbohydrate metabolism

GDP-Man biosynthesis, Fru-6P => GDP-Man (module M01000, complete in this genome)
Step 1: D-Fructose 6-phosphate <=> D-Mannose 6-phosphate. D-Mannose 6-phosphate <=> D-Fructose 6-phosphate (R00772, EC 5.3.1.8). Catalysed by mannose-1-phosphate guanylyltransferase / mannose-6-phosphate isomerase: LGH83_01050.
Step 2: D-Mannose 6-phosphate <=> D-Mannose 1-phosphate (R01818, EC 5.4.2.8). Catalysed by phosphomannomutase / phosphoglucomutase: LGH83_01055.
Step 3: D-Mannose 1-phosphate => GDP-mannose. GTP + D-Mannose 1-phosphate <=> Diphosphate + GDP-mannose (R00885, EC 2.7.7.13). Catalysed by mannose-1-phosphate guanylyltransferase / mannose-6-phosphate isomerase: LGH83_01050.

Further reactions
  GDP-4-dehydro-6-deoxy-D-mannose => GDP-L-fucose. GDP-L-fucose + NADP+ <=> GDP-4-dehydro-6-deoxy-D-mannose + NADPH + H+ (R05692, EC 1.1.1.271). Catalysed by GDP-L-fucose synthase: LGH83_14675.
  D-Fructose => D-Fructose 6-phosphate. ATP + D-Fructose <=> ADP + D-Fructose 6-phosphate (R00760, EC 2.7.1.4). Catalysed by fructokinase: LGH83_07050.
  D-Fructose 1,6-bisphosphate => D-Fructose 6-phosphate. D-Fructose 1,6-bisphosphate + H2O <=> D-Fructose 6-phosphate + Orthophosphate (R00762, EC 3.1.3.11). Catalysed by fructose-1,6-bisphosphatase II / sedoheptulose-1,7-bisphosphatase: glpX (LGH83_02740).
  D-Fructose 1,6-bisphosphate <=> D-Glyceraldehyde 3-phosphate. D-Fructose 1,6-bisphosphate <=> Glycerone phosphate + D-Glyceraldehyde 3-phosphate (R01068, EC 4.1.2.13). Catalysed by fructose-bisphosphate aldolase, class I: LGH83_14065.
  D-Glyceraldehyde 3-phosphate <=> Glycerone phosphate (R01015, EC 5.3.1.1). Catalysed by triosephosphate isomerase (TIM): tpiA (LGH83_03900).
  D-Fructose 1-phosphate <=> Glycerone phosphate + D-Glyceraldehyde (R02568, EC 4.1.2.13). Catalysed by fructose-bisphosphate aldolase, class I: LGH83_14065.
  D-Mannose => D-Mannose 6-phosphate. Protein N(pi)-phospho-L-histidine + D-Mannose <=> Protein histidine + D-Mannose 6-phosphate (R02630, EC 2.7.1.191). Catalysed by mannose PTS system EIIA component: LGH83_09500.
  L-Rhamnose <=> L-Rhamnulose (R02437, EC 5.3.1.14). Catalysed by L-rhamnose isomerase / sugar isomerase: rhaI (LGH83_15045).
  alpha-D-Glucose <=> D-Fructose (R00878, EC 5.3.1.5). Catalysed by xylose isomerase: xylA (LGH83_14195).
  L-Fuculose 1-phosphate => (S)-Lactaldehyde + Glycerone phosphate. L-Fuculose 1-phosphate <=> Glycerone phosphate + (S)-Lactaldehyde (R02262, EC 4.1.2.17). Catalysed by L-fuculose-phosphate aldolase: LGH83_13635.
  L-Sorbose => D-Sorbitol. D-Sorbitol + NADP+ <=> L-Sorbose + NADPH + H+ (R07346, EC 1.1.1.289). Catalysed by sorbose reductase: LGH83_17090.
  L-Fucose => L-Fucono-1,5-lactone. L-Fucose + NAD+ <=> L-Fucono-1,5-lactone + NADH + H+ (R08926, EC 1.1.1.122). Catalysed by D-threo-aldose 1-dehydrogenase: LGH83_05975.
  L-Fucono-1,5-lactone => L-Fuconate. L-Fucono-1,5-lactone + H2O <=> L-Fuconate (R10689, EC 3.1.1.120). Catalysed by L-fucono-1,5-lactonase: LGH83_17665, LGH83_19150.
  2-Dehydro-3-deoxy-L-fuconate => 2,4-Diketo-3-deoxy-L-fuconate. 2-Dehydro-3-deoxy-L-fuconate + NAD+ <=> 2,4-Diketo-3-deoxy-L-fuconate + NADH + H+ (R10690, EC 1.1.1.434). Catalysed by 2-dehydro-3-deoxy-L-fuconate 4-dehydrogenase: LGH83_08280.

Modules complete in this genome
  GDP-Man biosynthesis, Fru-6P => GDP-Man (M01000)
